Pyrimidine biosynthesis in Palaeococcus pacificus DY20341

Genome GCF_000725425.1 (Euryarchaeota); 9 of 10 orthologous groups present.

- PyrB, Asparta (COG0540; Hte carbamoyltransferase, catalytic subunit): PAP_RS09470 (WP_048165774.1, 308 aa)
- AllB, Dihydroorotase (COG0044; EC 3.5.2.3): PAP_RS09995 (WP_048165861.1, 406 aa)
- PyrD, Dihydroorotate dehydrogenase (COG0167; EC 1.3.5.2): PAP_RS04295 (WP_048164858.1, 298 aa)
- PyrE, Orotate phosphoribosyltransferase (COG0461; EC 2.4.2.10): PAP_RS00090 (WP_048163917.1, 182 aa)
- PyrF, Orotidine-5'-phosphate decarboxylase (COG0284; EC 4.1.1.23): PAP_RS05905 (WP_048165134.1, 211 aa)
- Adk, Adenylate kinase (COG0563; EC 2.7.4.3): PAP_RS04140 (WP_048164830.1, 225 aa)
- PyrH, Uridylate kinase (COG0528; EC 2.7.4.22): PAP_RS08110 (WP_048165535.1, 225 aa)
- Ndk, Nucleoside diphosphate kinase (COG0105; EC 2.7.4.6): PAP_RS04645 (WP_048164914.1, 173 aa)
- PyrG, CTP synthase (UTP-ammonia lyase) (COG0504; EC 6.3.4.2): PAP_RS07690 (WP_048165458.1, 533 aa)
Not found in this genome: PyrC (COG0418)
